Vitamins and Cofactor Biosynthesis in Thalassolituus oleivorans MIL 1
Subsystem of EMBL GEMs Thalassolituus oleivorans MIL 1, a genome-scale metabolic model of Thalassolituus oleivorans MIL 1. It holds 3 reactions and 2 genes.
The model file names no subsystems; reactions are grouped by the subsystem or pathway that their identifiers have in BiGG, VMH, KEGG or MetaCyc, so a group may be only a fragment of its pathway.

- CoA + H2O → 2 H+ + Pantetheine 4'-phosphate + Adenosine 3',5'-bisphosphate in the cytosol. Acyl Carrier Protein Synthase (EC 3.6.1.-), encoded by WP_015486528.1.
- FADH2 + H+ + 5,10-Methylenetetrahydrofolate → 5-Methyltetrahydrofolate + FAD in the cytosol. 5,10-methylenetetrahydrofolate reductase (FADH2) (EC 1.7.99.5), no gene assigned.
- D-4'-Phosphopantothenate + CTP + L-Cysteine → N-((R)-4-Phosphopantothenoyl)-L-cysteine + CDP + H+ + Phosphate in the cytosol. Phosphopantothenate-cysteine ligase (EC 6.3.2.5), encoded by WP_015485399.1.